Organism: Xenopus tropicalis

Inferred computationally, by protein orthology, from the curated human pathway; names of forms and residue numbers follow that pathway's proteins.

Steps, following the curated links (steps without a link are placed after those that make their inputs):

1. IL1F10 binds IL1RAPL1
IL1RAPL1 [plasma membrane] + Homologues of IL1F10 [extracellular region] -> IL1F10:IL1RAPL1 [plasma membrane]
Where:
  Homologues of IL1F10 = any of LOC105946938(1-152), il1b(1-152)
  IL1F10:IL1RAPL1 = complex of IL1RAPL1, Homologues of IL1F10
References, PMID: 11747621, 11278614, 26892022, 26701127
Leads to: step 2

2. MAPK8 phosphorylation
2 ATP + MAPK8 -> 2 ADP + phospho-mapk8
Compartment: cytosol
Activators (+): IL1RAPL1 [plasma membrane]
Inhibited by: IL1F10(?-152):IL1RAPL1 [plasma membrane]
Where:
  phospho-mapk8: with O-phospho-L-threonine, O4'-phospho-L-tyrosine
  IL1F10(?-152):IL1RAPL1 = complex of IL1RAPL1, Homologues of IL1F10(?-152)
  Homologues of IL1F10(?-152) = any of LOC105946938(1-152), il1b(1-152)
References, PMID: 10882729, 11747621, 15123616, 11278614, 26892022, 20714405

3. IL1F10 is cleaved
Homologues of IL1F10 -> Homologues of IL1F10(?-152) + Homologues of IL1F10(1-?)
Compartment: extracellular region
Where:
  Homologues of IL1F10(1-?) = any of LOC105946938, il1b
References, PMID: 11747621, 11278614, 26892022, 26701127
Leads to: step 4

4. IL1F10(?-152) binds IL1RAPL1
IL1RAPL1 [plasma membrane] + Homologues of IL1F10(?-152) [extracellular region] -> IL1F10(?-152):IL1RAPL1 [plasma membrane]
References, PMID: 11747621, 22315422, 11278614, 26892022, 26701127

5. IL1F10 binds IL1RL2
Homologues of IL1F10 [extracellular region] + il1r1 [plasma membrane] -> IL1F10:IL1RL2 [plasma membrane]
Where:
  IL1F10:IL1RL2 = complex of Homologues of IL1F10, il1r1
References, PMID: 11747621, 22315422, 11278614, 26892022, 26701127

Members (5): LOC105946938, il1b, il1r1, il1rapl1, mapk8

These steps make up the pathway: Interleukin-38 signaling
Reactome R-XTR-9007892; GO: cellular response to cytokine stimulus (GO:0071345)

Part of: Interleukin-1 family signaling

References, PMID: 10882729, 11747621, 22315422, 15123616, 11278614, 25873772, 26892022, 26701127